# Photosynthesis > photophosphorylation > photosystem I > PS-I complex

Organism: Anthoceros agrestis
Source: MapMan bin assignment (PLAZA 5.0)

Photosynthesis > photophosphorylation > photosystem I > PS-I complex > component PsaK (1):
- AagrBONN_evm.TU.Sc2ySwM_369.184

Photosynthesis > photophosphorylation > photosystem I > PS-I complex > component PsaL (1):
AagrBONN_evm.TU.Sc2ySwM_362.2854

Photosynthesis > photophosphorylation > photosystem I > PS-I complex > component PsaN (1):
AagrBONN_evm.TU.Sc2ySwM_362.2803

Photosynthesis > photophosphorylation > photosystem I > PS-I complex > component PsaD (2):
- AagrBONN_evm.TU.Sc2ySwM_344.3373
- AagrBONN_evm.TU.Sc2ySwM_344.3381

Photosynthesis > photophosphorylation > photosystem I > PS-I complex > component PsaE (1):
AagrBONN_evm.TU.Sc2ySwM_344.4760

Photosynthesis > photophosphorylation > photosystem I > PS-I complex > component PsaF (1):
AagrBONN_evm.TU.Sc2ySwM_344.4326

Photosynthesis > photophosphorylation > photosystem I > PS-I complex > component PsaG (1):
AagrBONN_evm.TU.Sc2ySwM_228.5128

Identifier: 1.1.4.2
Parent bin: Photosynthesis > photophosphorylation > photosystem I
Child terms with annotated genes: Photosynthesis > photophosphorylation > photosystem I > PS-I complex > component PsaK (1); Photosynthesis > photophosphorylation > photosystem I > PS-I complex > component PsaL (1); Photosynthesis > photophosphorylation > photosystem I > PS-I complex > component PsaN (1); Photosynthesis > photophosphorylation > photosystem I > PS-I complex > component PsaD (2); Photosynthesis > photophosphorylation > photosystem I > PS-I complex > component PsaE (1); Photosynthesis > photophosphorylation > photosystem I > PS-I complex > component PsaF (1); Photosynthesis > photophosphorylation > photosystem I > PS-I complex > component PsaG (1)
